# Medtr7g028160 targets

Organism: Medicago truncatula
Source: PlantRegMap
Method: promoter scan with the factor's binding motif, no further support

Genes with the motif in their promoter (1234):
Medtr5g071320, Medtr1g112890, Medtr5g013620, Medtr4g428370, Medtr3g011620, Medtr8g463870, Medtr8g461030, Medtr8g039190, Medtr4g051745, Medtr2g089665, Medtr7g063040, Medtr4g035820, Medtr1006s0020, Medtr5g089600, Medtr8g027685, Medtr1g036390, Medtr1g012280, Medtr6g464340, Medtr0296s0010, Medtr8g022210, Medtr5g025920, Medtr5g066055, Medtr1g098390, Medtr8g100090, Medtr2g104770,
Medtr6g069470, Medtr8g464780, Medtr3g070620, Medtr6g082020, Medtr7g006400, Medtr2g104900, Medtr6g093020, Medtr1g099470, Medtr1g054175, Medtr0094s0100, Medtr4g078160, Medtr0055s0110, Medtr3g008850, Medtr2g099360, Medtr1g045850, Medtr5g025170, Medtr6g060570, Medtr1g077160, Medtr2g105720, Medtr1g019590, Medtr1564s0010, Medtr2g096285, Medtr1g023710, Medtr1g492590, Medtr5g080040,
Medtr5g035060, Medtr1g117010, Medtr2g015670, Medtr3g033470, Medtr7g098220, Medtr2g011030, Medtr4g094422, Medtr6g044850, Medtr6g091660, Medtr0969s0030, Medtr5g026570, Medtr1g028350, Medtr3g114110, Medtr4g108330, Medtr4g101440, Medtr6g465690, Medtr2g099130, Medtr5g061270, Medtr8g468330, Medtr3g084190, Medtr2g055690, Medtr1g034240, Medtr5g054370, Medtr8g018740, Medtr8g077185,
Medtr8g018290, Medtr1g077650, Medtr3g084200, Medtr7g076080, Medtr8g021330, Medtr0960s0010, Medtr3g463890, Medtr2g031610, Medtr4g102260, Medtr4g073830, Medtr2g090980, Medtr8g073875, Medtr2g062840, Medtr4g107950, Medtr0893s0020, Medtr2g451420, Medtr7g072810, Medtr4g063930, Medtr7g100940, Medtr5g459540, Medtr8g033070, Medtr8g041845, Medtr3g047890, Medtr7g094220, Medtr5g024160,
Medtr5g094820, Medtr8g064370, Medtr8g468130, Medtr1g061170, Medtr7g095500, Medtr3g112150, Medtr5g079840, Medtr1g090580, Medtr5g021600, Medtr3g057800, Medtr1g023550, Medtr7g085960, Medtr2g094850, Medtr6g079220, Medtr1g069570, Medtr1g086810, Medtr4g008030, Medtr7g018780, Medtr1g103260, Medtr5g030690, Medtr1g101040, Medtr3g095690, Medtr5g010580, Medtr1g034200, Medtr8g012935,
Medtr1g052875, Medtr2g093030, Medtr8g031940, Medtr3g051020, Medtr7g114130, Medtr2g060900, Medtr3g084620, Medtr0427s0010, Medtr4g087875, Medtr7g089090, Medtr8g028620, Medtr6g014350, Medtr4g079860, Medtr6g013970, Medtr4g083680, Medtr7g091190, Medtr3g466250, Medtr4g046807, Medtr1g088775, Medtr4g117210, Medtr7g098800, Medtr1503s0010, Medtr3g116770, Medtr1g083700, Medtr4g132780,
Medtr7g063440, Medtr1g045663, Medtr5g025815, Medtr1g082260, Medtr5g043685, Medtr8g092650, Medtr5g022300, Medtr4g128280, Medtr3g084180, Medtr1g059580, Medtr5g099130, Medtr3g023970, Medtr3g098490, Medtr1g040985, Medtr7g107340, Medtr6g018620, Medtr3g082720, Medtr1g061690, Medtr3g011800, Medtr1g030410, Medtr4g051560, Medtr7g085240, Medtr3g436680, Medtr1g075790, Medtr3g035965,
Medtr7g084140, Medtr5g053900, Medtr5g045320, Medtr0268s0020, Medtr1g060460, Medtr1g027280, Medtr2g013780, Medtr7g018850, Medtr4g083500, Medtr5g094600, Medtr6g033095, Medtr1g103150, Medtr0032s0020, Medtr1g062950, Medtr6g008020, Medtr6g016335, Medtr3g070315, Medtr4g123600, Medtr4g061823, Medtr3g091780, Medtr2g013880, Medtr8g096440, Medtr1g069630, Medtr4g097230, Medtr7g085277,
Medtr2g072210, Medtr8g018690, Medtr3g467220, Medtr2g012410, Medtr8g006760, Medtr4g007670, Medtr3g026920, Medtr4g035690, Medtr3g077520, Medtr4g044663, Medtr3g044960, Medtr5g073165, Medtr1g084060, Medtr4g091295, Medtr3g033380, Medtr8g037880, Medtr3g106210, Medtr5g023960, Medtr8g075190, Medtr2g102660, Medtr5g061810, Medtr8g057775, Medtr3g031940, Medtr4g044165, Medtr4g071890,
Medtr3g030950, Medtr6g075410, Medtr7g074920, Medtr4g129020, Medtr4g120760, Medtr2g010180, Medtr3g006570, Medtr3g023560, Medtr4g112570, Medtr1g098650, Medtr4g106860, Medtr3g095550, Medtr7g451010, Medtr3g065570, Medtr1g081610, Medtr7g085340, Medtr1g043700, Medtr6g074885, Medtr5g069150, Medtr6g082330, Medtr3g030960, Medtr6g091670, Medtr3g107740, Medtr4g011020, Medtr7g012790,
Medtr7g006230, Medtr5g008110, Medtr3g105660, Medtr3g088120, Medtr2g090190, Medtr6g036660, Medtr5g040550, Medtr3g103970, Medtr6g081890, Medtr8g090320, Medtr7g094880, Medtr5g023390, Medtr6g071280, Medtr2g096870, Medtr1g084000, Medtr4g050410, Medtr1g102670, Medtr3g015480, Medtr0595s0020, Medtr2g435590, Medtr8g432510, Medtr6g072023, Medtr1g090625, Medtr8g090365, Medtr7g081700,
Medtr0256s0080, Medtr4g094208, Medtr1641s0010, Medtr1g023700, Medtr4g092050, Medtr2g079650, Medtr3g049080, Medtr7g034360, Medtr8g012155, Medtr2g011820, Medtr7g088160, Medtr7g099390, Medtr8g068990, Medtr2g087445, Medtr7g027185, Medtr4g019100, Medtr4g111710, Medtr3g032070, Medtr3g085630, Medtr4g077930, Medtr5g071360, Medtr3g462080, Medtr6g055760, Medtr8g468550, Medtr1g076370,
Medtr5g005170, Medtr2g103777, Medtr4g046720, Medtr3g064460, Medtr3g030980, Medtr6g053030, Medtr2g014730, Medtr1g063240, Medtr8g097330, Medtr6g006800, Medtr4g130690, Medtr8g064170, Medtr1g070405, Medtr0022s0480, Medtr1g031210, Medtr4g094352, Medtr8g035890, Medtr4g088500, Medtr0491s0040, Medtr4g036335, Medtr7g111450, Medtr1614s0010, Medtr1g025340, Medtr5g010060, Medtr1g007610,
Medtr5g022795, Medtr8g093440, Medtr7g098880, Medtr3g110048, Medtr2g010820, Medtr0526s0020, Medtr0083s0110, Medtr3g061750, Medtr8g090000, Medtr2g102180, Medtr2g437940, Medtr2g099490, Medtr8g469020, Medtr1g048660, Medtr8g086030, Medtr3g061900, Medtr4g062030, Medtr4g017260, Medtr6g033365, Medtr3g064370, Medtr4g071250, Medtr5g045250, Medtr3g086080, Medtr5g095070, Medtr5g037340,
Medtr8g098685, Medtr2g010520, Medtr1g033900, Medtr2g041160, Medtr2g090275, Medtr4g054865, Medtr5g026530, Medtr5g098730, Medtr3g010120, Medtr1g022485, Medtr4g063870, Medtr6g007753, Medtr1g028240, Medtr6g445440, Medtr8g072890, Medtr4g063620, Medtr5g024590, Medtr8g078830, Medtr1g094930, Medtr6g084890, Medtr5g029315, Medtr1g050462, Medtr5g017970, Medtr5g020620, Medtr6g053040,
Medtr4g105550, Medtr5g022180, Medtr1g035520, Medtr1g022025, Medtr3g020670, Medtr2g064390, Medtr4g112630, Medtr6g034160, Medtr3g110198, Medtr6g009660, Medtr5g069310, Medtr6g045497, Medtr7g083640, Medtr5g081040, Medtr8g104970, Medtr4g045903, Medtr2g079630, Medtr4g037500, Medtr5g013230, Medtr1g047670, Medtr1g075440, Medtr0644s0020, Medtr7g076210, Medtr2g017915, Medtr3g041560,
Medtr8g098695, Medtr1g112340, Medtr6g081840, Medtr2g010120, Medtr2g028670, Medtr5g047930, Medtr5g021320, Medtr4g072020, Medtr6g091780, Medtr8g079482, Medtr8g023060, Medtr7g034310, Medtr5g054680, Medtr2g090455, Medtr1g108640, Medtr8g071020, Medtr5g046930, Medtr8g027430, Medtr4g043720, Medtr2g012870, Medtr3g107713, Medtr8g072440, Medtr3g033110, Medtr6g008800, Medtr1g025200,
Medtr6g077500, Medtr4g088770, Medtr7g061740, Medtr0093s0070, Medtr4g066000, Medtr3g069280, Medtr4g113190, Medtr4g045987, Medtr4g124470, Medtr6g024150, Medtr2g044060, Medtr3g032200, Medtr2g058410, Medtr3g028600, Medtr8g104190, Medtr6g082800, Medtr7g015870, Medtr7g106860, Medtr8g080890, Medtr4g130660, Medtr7g052660, Medtr0030s0280, Medtr1g096300, Medtr8g031270, Medtr7g092710,
Medtr4g130410, Medtr4g031040, Medtr1g095480, Medtr3g082725, Medtr1g086330, Medtr1g078290, Medtr5g088860, Medtr7g115540, Medtr5g035480, Medtr4g007420, Medtr1g084720, Medtr3g064940, Medtr1g100050, Medtr5g089835, Medtr2g039090, Medtr8g033080, Medtr5g032150, Medtr2g091285, Medtr0290s0070, Medtr1758s0010, Medtr1g111470, Medtr4g077030, Medtr1588s0010, Medtr5g064640, Medtr3g448370,
Medtr7g090570, Medtr2g066870, Medtr7g102940, Medtr6g059700, Medtr4g134270, Medtr7g104915, Medtr1g025520, Medtr7g016660, Medtr3g088640, Medtr5g044580, Medtr7g022680, Medtr5g016450, Medtr4g023570, Medtr5g099415, Medtr4g082150, Medtr5g043690, Medtr8g018743, Medtr4g485570, Medtr4g104830, Medtr2g069410, Medtr5g038190, Medtr7g022190, Medtr8g073180, Medtr1309s0010, Medtr1g069485,
Medtr2g069420, Medtr5g029070, Medtr3g017495, Medtr1g025430, Medtr3g026240, Medtr4g102790, Medtr1g015470, Medtr1g058490, Medtr1g079440, Medtr4g127570, Medtr8g467220, Medtr4g070420, Medtr4g111720, Medtr1g096610, Medtr7g028780, Medtr7g080380, Medtr4g122220, Medtr1g075400, Medtr4g126120, Medtr3g099220, Medtr5g062800, Medtr1857s0010, Medtr4g128190, Medtr8g098445, Medtr4g035695,
Medtr3g109280, Medtr4g023440, Medtr4g113890, Medtr3g028490, Medtr3g058670, Medtr6g027510, Medtr5g092670, Medtr8g040043, Medtr2g094740, Medtr5g071823, Medtr7g094240, Medtr5g099160, Medtr7g451160, Medtr3g005210, Medtr5g084860, Medtr8g009330, Medtr4g024960, Medtr5g055940, Medtr5g065870, Medtr1g010040, Medtr6g045050, Medtr2g032640, Medtr8g027730, Medtr4g062540, Medtr4g125430,
Medtr2g065680, Medtr5g086350, Medtr8g016070, Medtr6g038650, Medtr3g106770, Medtr8g091330, Medtr5g095490, Medtr4g069970, Medtr5g085550, Medtr7g072510, Medtr3g096310, Medtr2g436750, Medtr4g051010, Medtr3g070880, Medtr0257s0040, Medtr1g070110, Medtr6g073003, Medtr7g102980, Medtr4g094742, Medtr7g082410, Medtr5g034750, Medtr1g025140, Medtr3g028450, Medtr5g055390, Medtr3g073470,
Medtr6g049090, Medtr4g085590, Medtr8g014290, Medtr7g056073, Medtr4g131210, Medtr1g028250, Medtr8g033360, Medtr4g116790, Medtr1g006990, Medtr2g086300, Medtr1g026960, Medtr7g026993, Medtr1g093730, Medtr8g077000, Medtr5g044350, Medtr4g057765, Medtr3g107560, Medtr7g065205, Medtr4g021027, Medtr5g090970, Medtr3g075440, Medtr4g127240, Medtr8g096500, Medtr5g004910, Medtr2g047070,
Medtr8g012685, Medtr1g113700, Medtr3g109690, Medtr1g088375, Medtr4g113240, Medtr6g453310, Medtr3g037230, Medtr8g019720, Medtr4g020460, Medtr0745s0010, Medtr0036s0150, Medtr8g089530, Medtr8g467460, Medtr8g083500, Medtr3g082730, Medtr1g107135, Medtr1g021925, Medtr4g099010, Medtr5g019160, Medtr1g033200, Medtr1g042730, Medtr1g090520, Medtr4g103390, Medtr5g038900, Medtr8g465110,
Medtr1g042350, Medtr3g100550, Medtr4g013390, Medtr3g030000, Medtr8g447320, Medtr3g098940, Medtr2g450730, Medtr2g105360, Medtr6g092620, Medtr3g092930, Medtr8g031470, Medtr8g062790, Medtr2g023000, Medtr3g452990, Medtr2g062300, Medtr8g036500, Medtr0237s0020, Medtr8g061160, Medtr2g025180, Medtr5g013285, Medtr0044s0250, Medtr3g094190, Medtr4g086620, Medtr1g070190, Medtr3g087830,
Medtr4g072770, Medtr8g464900, Medtr5g089610, Medtr6g053050, Medtr1g092680, Medtr2g435800, Medtr8g054280, Medtr5g099425, Medtr3g107600, Medtr4g082470, Medtr5g081630, Medtr5g066770, Medtr8g469440, Medtr4g045907, Medtr3g087160, Medtr1g052720, Medtr8g077790, Medtr8g088395, Medtr1g028380, Medtr3g072363, Medtr7g071883, Medtr3g052990, Medtr2g072510, Medtr4g105570, Medtr3g064093,
Medtr5g058920, Medtr8g098380, Medtr6g028130, Medtr4g076090, Medtr2g022990, Medtr2g035965, Medtr0807s0010, Medtr5g068570, Medtr2g085095, Medtr3g466300, Medtr8g081600, Medtr2g100630, Medtr8g469300, Medtr3g050340, Medtr7g113480, Medtr2g022240, Medtr5g091310, Medtr3g058920, Medtr7g445300, Medtr3g018770, Medtr4g116840, Medtr1g108590, Medtr7g094900, Medtr2g105130, Medtr8g074130,
Medtr7g078993, Medtr2g007870, Medtr2g042370, Medtr8g092870, Medtr5g019300, Medtr1854s0010, Medtr3g049140, Medtr7g022840, Medtr4g104680, Medtr0998s0010, Medtr2g100660, Medtr8g089655, Medtr5g062230, Medtr3g049800, Medtr1g076850, Medtr5g040190, Medtr7g451390, Medtr7g117505, Medtr4g035905, Medtr2g097310, Medtr7g108440, Medtr1g019140, Medtr5g010160, Medtr7g106640, Medtr4g067320,
Medtr4g019900, Medtr2g105830, Medtr3g463720, Medtr0194s0030, Medtr2g090270, Medtr0374s0040, Medtr8g040480, Medtr4g057960, Medtr8g056940, Medtr1g052435, Medtr3g072210, Medtr4g116470, Medtr4g131720, Medtr2g015280, Medtr5g033030, Medtr1g054605, Medtr3g010420, Medtr5g049300, Medtr3g108960, Medtr4g073230, Medtr1g071090, Medtr4g046740, Medtr8g015840, Medtr3g107670, Medtr6g014820,
Medtr7g022470, Medtr0004s0260, Medtr4g112620, Medtr3g015500, Medtr1g029720, Medtr1g041390, Medtr2g450740, Medtr7g083010, Medtr8g013760, Medtr4g012440, Medtr5g055355, Medtr2g084475, Medtr1g053705, Medtr5g089030, Medtr1g111480, Medtr3g082190, Medtr2g089765, Medtr8g087275, Medtr2g020525, Medtr7g104790, Medtr3g040260, Medtr3g010770, Medtr1g105640, Medtr4g094732, Medtr5g017890,
Medtr5g048470, Medtr8g074780, Medtr2g090410, Medtr4g117570, Medtr4g092620, Medtr8g045560, Medtr3g110202, Medtr8g099865, Medtr3g033710, Medtr7g022870, Medtr1g112980, Medtr4g059530, Medtr7g091290, Medtr3g005710, Medtr5g064850, Medtr5g077900, Medtr1g071380, Medtr1g033660, Medtr5g044020, Medtr7g087460, Medtr8g101500, Medtr6g035115, Medtr3g096680, Medtr2g030020, Medtr6g011860,
Medtr3g078663, Medtr4g055090, Medtr5g031180, Medtr4g009195, Medtr5g035300, Medtr7g094890, Medtr3g005810, Medtr7g103380, Medtr8g015010, Medtr4g094572, Medtr8g093790, Medtr3g007650, Medtr5g031610, Medtr8g105540, Medtr7g052650, Medtr8g075250, Medtr7g061155, Medtr5g098320, Medtr7g102580, Medtr5g085500, Medtr2g064425, Medtr5g071060, Medtr4g033115, Medtr5g019170, Medtr7g058790,
Medtr1g021200, Medtr1599s0020, Medtr6g077940, Medtr4g022960, Medtr3g117485, Medtr4g035280, Medtr6g052610, Medtr3g100570, Medtr3g031790, Medtr3g069150, Medtr7g080910, Medtr8g006870, Medtr4g081650, Medtr5g013320, Medtr6g045657, Medtr8g063600, Medtr2g064460, Medtr2g041280, Medtr7g066000, Medtr5g042630, Medtr2g040120, Medtr1g046340, Medtr1g021100, Medtr2g018570, Medtr2g040580,
Medtr7g016670, Medtr2g089170, Medtr4g017810, Medtr4g099050, Medtr5g022130, Medtr3g027280, Medtr1g094810, Medtr4g094525, Medtr6g011310, Medtr4g009760, Medtr1g025050, Medtr6g011550, Medtr3g101790, Medtr7g077250, Medtr8g038920, Medtr3g111820, Medtr3g027030, Medtr0684s0020, Medtr6g065425, Medtr8g024340, Medtr6g074660, Medtr3g107703, Medtr4g063240, Medtr2g064920, Medtr4g006290,
Medtr2g018105, Medtr7g022490, Medtr5g018910, Medtr4g085050, Medtr7g100020, Medtr7g010870, Medtr1307s0010, Medtr1g026100, Medtr1g018930, Medtr4g128130, Medtr4g128040, Medtr1g053665, Medtr0030s0200, Medtr1g035030, Medtr3g092090, Medtr2g056000, Medtr5g044970, Medtr1g070050, Medtr8g099450, Medtr7g117750, Medtr4g076880, Medtr1g017170, Medtr4g090620, Medtr6g049320, Medtr4g071190,
Medtr8g013610, Medtr2g047200, Medtr3g106340, Medtr4g080920, Medtr3g005240, Medtr5g059325, Medtr8g072360, Medtr3g053540, Medtr0296s0020, Medtr1g048610, Medtr3g005935, Medtr5g065580, Medtr3g084220, Medtr8g091420, Medtr1823s0010, Medtr3g032110, Medtr2g091110, Medtr7g078790, Medtr5g065590, Medtr4g019110, Medtr3g103410, Medtr1g114070, Medtr5g087740, Medtr2g097460, Medtr1g018680,
Medtr7g092450, Medtr6g452820, Medtr3g091015, Medtr4g006840, Medtr1g076490, Medtr5g080655, Medtr2g024140, Medtr4g133928, Medtr1g069490, Medtr1g021970, Medtr3g087820, Medtr6g023340, Medtr6g048440, Medtr8g012565, Medtr5g071850, Medtr8g069975, Medtr6g016020, Medtr2g061290, Medtr5g066780, Medtr1g077560, Medtr7g046035, Medtr4g050060, Medtr6g088150, Medtr8g096380, Medtr4g124360,
Medtr2g038180, Medtr3g023110, Medtr8g045250, Medtr2g012320, Medtr3g032760, Medtr6g084200, Medtr8g062060, Medtr3g456080, Medtr4g094675, Medtr7g055987, Medtr5g095310, Medtr2g066150, Medtr8g468820, Medtr4g104410, Medtr0663s0010, Medtr8g079465, Medtr5g019420, Medtr1g054905, Medtr2g021570, Medtr5g069820, Medtr5g007200, Medtr1g110870, Medtr6g048190, Medtr5g076150, Medtr5g035810,
Medtr2g095480, Medtr4g027930, Medtr4g103830, Medtr0007s0250, Medtr8g466240, Medtr7g018650, Medtr8g088520, Medtr7g066010, Medtr8g079462, Medtr3g099767, Medtr2g009820, Medtr1134s0010, Medtr0041s0140, Medtr6g078930, Medtr8g092510, Medtr1g095085, Medtr3g077550, Medtr2g081970, Medtr5g092740, Medtr3g074950, Medtr8g079335, Medtr5g094850, Medtr6g017205, Medtr2g019190, Medtr6g009250,
Medtr6g080490, Medtr8g014415, Medtr7g088410, Medtr3g082740, Medtr1g059880, Medtr8g442750, Medtr6g069620, Medtr3g063240, Medtr4g127000, Medtr1g050550, Medtr1g111010, Medtr7g061980, Medtr3g069170, Medtr3g466820, Medtr5g081850, Medtr6g017180, Medtr1g066950, Medtr6g014840, Medtr0128s0030, Medtr4g035885, Medtr4g111700, Medtr3g116250, Medtr8g027890, Medtr5g009130, Medtr7g069420,
Medtr2g096530, Medtr8g077500, Medtr5g032560, Medtr2g078200, Medtr2g097850, Medtr4g094240, Medtr8g009090, Medtr4g122260, Medtr7g023600, Medtr4g063310, Medtr3g065240, Medtr5g024050, Medtr7g019160, Medtr4g063990, Medtr1483s0010, Medtr8g012870, Medtr0666s0020, Medtr5g011290, Medtr4g121550, Medtr4g124700, Medtr3g115990, Medtr6g021915, Medtr5g040440, Medtr7g025575, Medtr1g106945,
Medtr2g017945, Medtr4g108260, Medtr8g031380, Medtr3g110205, Medtr6g091650, Medtr8g064820, Medtr4g102440, Medtr4g116220, Medtr4g032805, Medtr5g021820, Medtr2g066860, Medtr6g075450, Medtr5g015370, Medtr6g011520, Medtr2g097600, Medtr4g124600, Medtr8g040640, Medtr8g046150, Medtr0491s0030, Medtr3g117180, Medtr2g093760, Medtr1g038920, Medtr7g066080, Medtr4g093270, Medtr4g072980,
Medtr4g028100, Medtr3g010110, Medtr4g050700, Medtr6g035295, Medtr3g083280, Medtr4g076100, Medtr1g031340, Medtr8g077850, Medtr7g059255, Medtr6g024115, Medtr3g009150, Medtr8g098835, Medtr7g084810, Medtr0014s0250, Medtr1g099230, Medtr8g104300, Medtr7g102158, Medtr4g086600, Medtr4g107290, Medtr3g095750, Medtr6g016350, Medtr6g033915, Medtr3g096400, Medtr3g009500, Medtr4g063940,
Medtr4g061910, Medtr3g032500, Medtr4g132880, Medtr5g041040, Medtr6g061690, Medtr5g038810, Medtr5g019490, Medtr4g130310, Medtr2g449780, Medtr0349s0020, Medtr3g049070, Medtr4g078740, Medtr0177s0060, Medtr4g117670, Medtr2g437060, Medtr2g437240, Medtr2g020750, Medtr2g015875, Medtr7g075620, Medtr3g435370, Medtr4g077580, Medtr5g004630, Medtr5g091930, Medtr0204s0040, Medtr1g040195,
Medtr4g020850, Medtr3g115560, Medtr4g020770, Medtr3g097570, Medtr7g103490, Medtr4g123740, Medtr3g110400, Medtr6g024105, Medtr5g099435, Medtr1g016290, Medtr5g038970, Medtr7g491180, Medtr7g095310, Medtr4g073220, Medtr6g037440, Medtr8g013660, Medtr6g014050, Medtr3g111680, Medtr1g114240, Medtr7g065880, Medtr2g040140, Medtr2g104140, Medtr1g027680, Medtr4g010240, Medtr1g054480,
Medtr4g116860, Medtr3g064305, Medtr1g103090, Medtr7g093280, Medtr5g019640, Medtr6g017045, Medtr5g077080, Medtr4g086190, Medtr4g094528, Medtr6g051690, Medtr6g034055, Medtr5g013730, Medtr3g086980, Medtr7g016352, Medtr4g082265, Medtr2g093430, Medtr4g079260, Medtr3g048910, Medtr6g013170, Medtr4g099190, Medtr4g116570, Medtr2g090020, Medtr3g099070, Medtr3g028590, Medtr6g032885,
Medtr2g097830, Medtr7g045640, Medtr3g052180, Medtr7g032240, Medtr4g097795, Medtr7g063650, Medtr4g051705, Medtr6g463930, Medtr4g022800, Medtr3g466150, Medtr3g105290, Medtr5g045160, Medtr7g078520, Medtr2g070600, Medtr8g107620, Medtr8g070000, Medtr3g107995, Medtr1g026140, Medtr4g046673, Medtr6g049040, Medtr0012s0150, Medtr1g070240, Medtr2g026130, Medtr3g037450, Medtr4g019270,
Medtr8g028315, Medtr2g006880, Medtr0003s0610, Medtr2g091245, Medtr8g075810, Medtr7g035445, Medtr7g055963, Medtr4g015890, Medtr4g021260, Medtr4g080130, Medtr2g049800, Medtr3g088705, Medtr4g035870, Medtr7g069580, Medtr2g022560, Medtr1g017970, Medtr7g092460, Medtr3g448380, Medtr6g092225, Medtr2g010420, Medtr3g096440, Medtr8g086000, Medtr1g106700, Medtr8g014230, Medtr3g062317,
Medtr3g032340, Medtr1779s0020, Medtr6g016985, Medtr7g081280, Medtr5g086040, Medtr5g006970, Medtr6g046055, Medtr1g098640, Medtr6g027670
